Putrescine biosynthesis via agmatine pathway in Pseudomonas fluvialis

Class: Amine and polyamine biosynthesis. Proteins placed by automatic annotation (unreviewed entries).

Sub-pathway: N-carbamoylputrescine from agmatine
Step 1 of 1: agmatine deiminase (EC 3.5.3.12). Genes: aguA (HNP49_003001, A0A7X0BTX4), aguA (HNP49_001421, A0A7X0BU21)
  agmatine + H2O = N-carbamoylputrescine + NH4(+) [RHEA:18037]
